# Folate biosynthesis - Pseudobutyrivibrio xylanivorans
KEGG pathway pxv00790
Organism: Pseudobutyrivibrio xylanivorans (Prokaryotes > Bacteria > Clostridia > Pseudobutyrivibrio)
Derived from the reference map by orthology, which does not show that the pathway is active here.
Class: Metabolism > Metabolism of cofactors and vitamins

Reactions
- Dihydropteroate => Dihydrofolate. ATP + Dihydropteroate + L-Glutamate <=> ADP + Orthophosphate + Dihydrofolate (R02237, EC 6.3.2.12, 6.3.2.17). Catalysed by dihydrofolate synthase / folylpolyglutamate synthase: FXF36_02330, FXF36_14345.
- Dihydrofolate <=> Tetrahydrofolate. Tetrahydrofolate + NAD+ <=> Dihydrofolate + NADH + H+ (R00936, EC 1.5.1.3). Catalysed by dihydrofolate reductase: FXF36_02245.
- Dihydrofolate <=> Tetrahydrofolate. Tetrahydrofolate + NADP+ <=> Dihydrofolate + NADPH + H+ (R00939, EC 1.5.1.3). Catalysed by dihydrofolate reductase: FXF36_02245.
- GTP => 2,5-Diamino-6-(5-phospho-D-ribosylamino)pyrimidin-4(3H)-one. GTP + 4 H2O <=> Formate + 2,5-Diamino-6-(5-phospho-D-ribosylamino)pyrimidin-4(3H)-one + 2 Orthophosphate (R00425, EC 3.5.4.25). Catalysed by 3,4-dihydroxy 2-butanone 4-phosphate synthase / GTP cyclohydrolase II: FXF36_05685.
- 4-(beta-D-Ribofuranosyl)aniline 5'-phosphate + 6-Hydroxymethyl-7,8-dihydropterin diphosphate => N-[(7,8-Dihydropterin-6-yl)methyl]-4-(beta-D-ribofuranosyl)aniline 5'-phosphate. 6-Hydroxymethyl-7,8-dihydropterin diphosphate + 4-(beta-D-Ribofuranosyl)aniline 5'-phosphate <=> N-[(7,8-Dihydropterin-6-yl)methyl]-4-(beta-D-ribofuranosyl)aniline 5'-phosphate + Diphosphate (R10339, EC 2.5.1.105). Catalysed by 7,8-dihydropterin-6-yl-methyl-4-(beta-D-ribofuranosyl)aminobenzene 5'-phosphate synthase: FXF36_08450.
- Dihydrofolate <=> Folate. Dihydrofolate + NAD+ <=> Folate + NADH + H+ (R02235, EC 1.5.1.3). Catalysed by dihydrofolate reductase: FXF36_02245.
- Folate => Tetrahydrofolate. Tetrahydrofolate + 2 NAD+ <=> Folate + 2 NADH + 2 H+ (R00937, EC 1.5.1.3). Catalysed by dihydrofolate reductase: FXF36_02245.
- Tetrahydrofolate <=> THF-L-glutamate. ATP + Tetrahydrofolate + L-Glutamate <=> ADP + Orthophosphate + THF-L-glutamate (R00942, EC 6.3.2.17). Catalysed by dihydrofolate synthase / folylpolyglutamate synthase: FXF36_02330, FXF36_14345.
- Folate => Tetrahydrofolate. Tetrahydrofolate + 2 NADP+ <=> Folate + 2 NADPH + 2 H+ (R00940, EC 1.5.1.3). Catalysed by dihydrofolate reductase: FXF36_02245.
- Dihydrofolate <=> Folate. Dihydrofolate + NADP+ <=> Folate + NADPH + H+ (R02236, EC 1.5.1.3). Catalysed by dihydrofolate reductase: FXF36_02245.
- 7,8-Dihydrobiopterin => Tetrahydrobiopterin. Tetrahydrobiopterin + NADP+ <=> 7,8-Dihydrobiopterin + NADPH + H+ (R11765, EC 1.5.1.3). Catalysed by dihydrofolate reductase: FXF36_02245.
- Molybdoenzyme molybdenum cofactor => Guanylyl molybdenum cofactor. Molybdoenzyme molybdenum cofactor + GTP <=> Guanylyl molybdenum cofactor + Diphosphate (R11581, EC 2.7.7.77). Catalysed by molybdenum cofactor guanylyltransferase: FXF36_04390.
- THF-polyglutamate <=> THF-polyglutamate. ATP + THF-polyglutamate(n) + L-Glutamate <=> ADP + Orthophosphate + THF-polyglutamate(n+1) (R04241, EC 6.3.2.17). Catalysed by dihydrofolate synthase / folylpolyglutamate synthase: FXF36_02330, FXF36_14345.

Compounds on the reference map, across all species
GTP; Tetrahydrofolate; 5-Phospho-alpha-D-ribose 1-diphosphate; 4-Hydroxybenzoate; Chorismate; Glycolaldehyde; Dihydrobiopterin; Tetrahydrobiopterin; Dihydrofolate; Folate; 4-Aminobenzoate; Sepiapterin; Dihydropteroate; 5,6,7,8-Tetrahydromethanopterin; 6-(Hydroxymethyl)-7,8-dihydropterin; 2,5-Diamino-6-(5-phospho-D-ribosylamino)pyrimidin-4(3H)-one; Pyrimidodiazepine; 7,8-Dihydrobiopterin; THF-polyglutamate; 6-Pyruvoyltetrahydropterin; 6-Lactoyl-5,6,7,8-tetrahydropterin; 6-Hydroxymethyl-7,8-dihydropterin diphosphate; 7,8-Dihydroneopterin; 7,8-Dihydroneopterin 3'-triphosphate; Formamidopyrimidine nucleoside triphosphate; 2,5-Diaminopyrimidine nucleoside triphosphate; Molybdopterin; Dihydroneopterin phosphate; Neopterin; 7,8-Dihydromethanopterin; 2,5-Diamino-6-(5'-triphosphoryl-3',4'-trihydroxy-2'-oxopentyl)-amino-4-oxopyrimidine; Biopterin; THF-L-glutamate; 4-Amino-4-deoxychorismate; 4a-Hydroxytetrahydrobiopterin; 7-Cyano-7-carbaguanine; 7-Aminomethyl-7-carbaguanine; Molybdoenzyme molybdenum cofactor; Precursor Z; Tetrahydrosarcinapterin; Adenylated molybdopterin; Guanylyl molybdenum cofactor; 6-Carboxy-5,6,7,8-tetrahydropterin; 7-Carboxy-7-carbaguanine; L-threo-Tetrahydrobiopterin; 4-(beta-D-Ribofuranosyl)aniline 5'-phosphate; N-[(7,8-Dihydropterin-6-yl)methyl]-4-(beta-D-ribofuranosyl)aniline 5'-phosphate; 7,8-Dihydroneopterin 2'-phosphate; 7,8-Dihydroneopterin 2',3'-cyclic phosphate; 5,6,7,8-Tetrahydromonapterin; 7,8-Dihydromonapterin; 7,8-Dihydroxanthopterin; 7,8-Dihydromonapterin 3'-triphosphate; 4-(beta-D-Ribofuranosyl)phenol 5'-phosphate; (8S)-3',8-Cyclo-7,8-dihydroguanosine 5'-triphosphate; Cytidylyl molybdenum cofactor; Thio-molybdenum cofactor; 6-(1'-Hydroxy-2'-oxopropyl)-tetrahydropterin

Related pathways
- Purine metabolism; Benzoate degradation; Phenylalanine, tyrosine and tryptophan biosynthesis; One carbon pool by folate; Methane metabolism
